Organism: Simkania negevensis Z, genome GCF_000237205.1 (Chlamydiota); 1 of 9 orthologous groups of one pathway present.

- FolC, Folylpolyglutamate synthase/Dihydrofolate synthase (COG0285; EC 6.3.2.12;EC 6.3.2.17): SNE_RS12325 (WP_013943741.1, 381 aa)
  7,8-dihydropteroate + L-glutamate + ATP = 7,8-dihydrofolate + ADP + phosphate + H(+); (6S)-5,6,7,8-tetrahydrofolyl-(gamma-L-Glu)(n) + L-glutamate + ATP = (6S)-5,6,7,8-tetrahydrofolyl-(gamma-L-Glu)(n+1) + ADP + phosphate + H(+)
Not found in this genome: FolE (COG0302), FolE2 (COG1469), NIF3 (COG0327), PhoA (COG1785), FolB (COG1539), FolK (COG0801), FolP (COG0294), FolA (COG0262)

Pathway or system: Folate biosynthesis.
